L-proline biosynthesis in Martelella endophytica

Class: Amino-acid biosynthesis. Proteins placed by automatic annotation (unreviewed entries).

Sub-pathway: L-glutamate 5-semialdehyde from L-glutamate
Step 1 of 2: glutamate 5-kinase (EC 2.7.2.11). Genes: proB (TM49_00380, A0A0D5LJX0)
  L-glutamate + ATP = L-glutamyl 5-phosphate + ADP [RHEA:14877]
Step 2 of 2: glutamate-5-semialdehyde dehydrogenase (EC 1.2.1.41). Genes: proA (TM49_00385, A0A0D5LKL8)
  L-glutamate 5-semialdehyde + phosphate + NADP(+) = L-glutamyl 5-phosphate + NADPH + H(+) [RHEA:19541]

Sub-pathway: L-proline from L-glutamate 5-semialdehyde
Step 1 of 1: pyrroline-5-carboxylate reductase (EC 1.5.1.2). Genes: proC (TM49_10480, A0A0D5LV18)
  L-proline + NAD(+) = (S)-1-pyrroline-5-carboxylate + NADH + 2 H(+) [RHEA:14105]
  L-proline + NADP(+) = (S)-1-pyrroline-5-carboxylate + NADPH + 2 H(+) [RHEA:14109]
